A KEGG organism pathway
Organism: Thiosulfativibrio zosterae (Prokaryotes > Bacteria > other Gammaproteobacteria > Thiosulfativibrio)
The steps and any description are KEGG's general ones. This genome's genes are matched to them by orthology.

Reaction sequence 1
Step 1: alpha-D-Glucose => alpha-D-Glucose 6-phosphate. ATP + alpha-D-Glucose <=> ADP + alpha-D-Glucose 6-phosphate (R01786, EC 2.7.1.2). Catalysed by glucokinase: glk_1 (THMIRHAT_05900), glk_2 (THMIRHAT_11910).
Step 2: alpha-D-Glucose 6-phosphate <=> D-Fructose 6-phosphate (R13199, EC 5.3.1.9). Catalysed by glucose-6-phosphate isomerase: pgi (THMIRHAT_07030).
Step 3: D-Fructose 6-phosphate => D-Fructose 1,6-bisphosphate. ATP + D-Fructose 6-phosphate <=> ADP + D-Fructose 1,6-bisphosphate (R00756, EC 2.7.1.11). Catalysed by ATP-dependent phosphofructokinase / diphosphate-dependent phosphofructokinase: pfp (THMIRHAT_09390).
Step 4: D-Fructose 1,6-bisphosphate <=> Glycerone phosphate + D-Glyceraldehyde 3-phosphate (R01068, EC 4.1.2.13). Catalysed by fructose-bisphosphate aldolase, class II: fba (THMIRHAT_04090).
Step 5: Glycerone phosphate <=> D-Glyceraldehyde 3-phosphate. D-Glyceraldehyde 3-phosphate <=> Glycerone phosphate (R01015, EC 5.3.1.1). Catalysed by triosephosphate isomerase (TIM): tpiA (THMIRHAT_16900).
Step 6: D-Glyceraldehyde 3-phosphate <=> 3-Phospho-D-glyceroyl phosphate. D-Glyceraldehyde 3-phosphate + Orthophosphate + NAD+ <=> 3-Phospho-D-glyceroyl phosphate + NADH + H+ (R01061, EC 1.2.1.12). Catalysed by glyceraldehyde 3-phosphate dehydrogenase (phosphorylating): gap (THMIRHAT_04060).
Step 7: 3-Phospho-D-glyceroyl phosphate <=> 3-Phospho-D-glycerate. ATP + 3-Phospho-D-glycerate <=> ADP + 3-Phospho-D-glyceroyl phosphate (R01512, EC 2.7.2.3). Catalysed by phosphoglycerate kinase: pgk (THMIRHAT_04070).
Step 8: 3-Phospho-D-glycerate <=> 2-Phospho-D-glycerate. 2-Phospho-D-glycerate <=> 3-Phospho-D-glycerate (R01518, EC 5.4.2.11, 5.4.2.12). Catalysed by 2,3-bisphosphoglycerate-dependent phosphoglycerate mutase: THMIRHAT_19020; 2,3-bisphosphoglycerate-independent phosphoglycerate mutase: gpmI (THMIRHAT_02410).
Step 9: 2-Phospho-D-glycerate <=> Phosphoenolpyruvate. 2-Phospho-D-glycerate <=> Phosphoenolpyruvate + H2O (R00658, EC 4.2.1.11). Catalysed by enolase 1/2/3: eno (THMIRHAT_15210).
Step 10: Phosphoenolpyruvate => Pyruvate. ATP + Pyruvate <=> ADP + Phosphoenolpyruvate (R00200, EC 2.7.1.40). Catalysed by pyruvate kinase: pykA (THMIRHAT_04080).

Reaction sequence 2
Step 1: Pyruvate + Thiamin diphosphate => 2-(alpha-Hydroxyethyl)thiamine diphosphate. Pyruvate + Thiamin diphosphate <=> 2-(alpha-Hydroxyethyl)thiamine diphosphate + CO2 (R00014, EC 1.2.4.1). Catalysed by pyruvate dehydrogenase E1 component: aceE (THMIRHAT_09830).
Step 2: 2-(alpha-Hydroxyethyl)thiamine diphosphate + Enzyme N6-(lipoyl)lysine <=> [Dihydrolipoyllysine-residue acetyltransferase] S-acetyldihydrolipoyllysine + Thiamin diphosphate (R03270, EC 1.2.4.1). Catalysed by pyruvate dehydrogenase E1 component: aceE.
Step 3: [Dihydrolipoyllysine-residue acetyltransferase] S-acetyldihydrolipoyllysine <=> Acetyl-CoA + Enzyme N6-(dihydrolipoyl)lysine. Acetyl-CoA + Enzyme N6-(dihydrolipoyl)lysine <=> CoA + [Dihydrolipoyllysine-residue acetyltransferase] S-acetyldihydrolipoyllysine (R02569, EC 2.3.1.12). Catalysed by pyruvate dehydrogenase E2 component (dihydrolipoyllysine-residue acetyltransferase): THMIRHAT_09840.
- Alternative to steps 1-3: Pyruvate => Acetyl-CoA. Pyruvate + CoA + NAD+ <=> Acetyl-CoA + CO2 + NADH + H+ (R00209, EC 1.2.1.104). Catalysed by pyruvate dehydrogenase E1 component: aceE; dihydrolipoyl dehydrogenase: lpdA (THMIRHAT_09850), THMIRHAT_17460; pyruvate dehydrogenase E2 component (dihydrolipoyllysine-residue acetyltransferase): THMIRHAT_09840. Alternatively: 2 Reduced ferredoxin + Acetyl-CoA + CO2 + 2 H+ <=> 2 Oxidized ferredoxin + Pyruvate + CoA (R01196, EC 1.2.7.11). Catalysed by 2-oxoglutarate/2-oxoacid ferredoxin oxidoreductase subunit alpha: THMIRHAT_05020; 2-oxoglutarate/2-oxoacid ferredoxin oxidoreductase subunit beta: THMIRHAT_05030.
Step 4: Enzyme N6-(dihydrolipoyl)lysine <=> Enzyme N6-(lipoyl)lysine. Enzyme N6-(dihydrolipoyl)lysine + NAD+ <=> Enzyme N6-(lipoyl)lysine + NADH + H+ (R07618, EC 1.8.1.4). Catalysed by dihydrolipoyl dehydrogenase: lpdA, THMIRHAT_17460.

Further reactions
- D-Fructose 1,6-bisphosphate => D-Fructose 6-phosphate. D-Fructose 1,6-bisphosphate + H2O <=> D-Fructose 6-phosphate + Orthophosphate (R00762, EC 3.1.3.11). Catalysed by fructose-1,6-bisphosphatase I: fbp (THMIRHAT_17490).
- beta-D-Glucose => beta-D-Glucose 6-phosphate. ATP + beta-D-Glucose <=> ADP + beta-D-Glucose 6-phosphate (R01600, EC 2.7.1.2). Catalysed by glucokinase: glk_1, glk_2.
- alpha-D-Glucose 6-phosphate <=> beta-D-Glucose 6-phosphate (R02739, EC 5.1.3.15, 5.3.1.9). Catalysed by glucose-6-phosphate 1-epimerase: THMIRHAT_01720; glucose-6-phosphate isomerase: pgi.
- alpha-D-Glucose 6-phosphate <=> beta-D-Fructose 6-phosphate (R02740, EC 5.3.1.9). Catalysed by glucose-6-phosphate isomerase: pgi.
- D-Fructose 6-phosphate <=> D-Fructose 1,6-bisphosphate. Diphosphate + D-Fructose 6-phosphate <=> Orthophosphate + D-Fructose 1,6-bisphosphate (R00764, EC 2.7.1.90). Catalysed by ATP-dependent phosphofructokinase / diphosphate-dependent phosphofructokinase: pfp.
- Pyruvate <=> Phosphoenolpyruvate. ATP + Pyruvate + H2O <=> AMP + Phosphoenolpyruvate + Orthophosphate (R00199, EC 2.7.9.2). Catalysed by pyruvate, water dikinase: ppsA (THMIRHAT_11140).
- Acetate => Acetyl-CoA. ATP + Acetate + CoA <=> AMP + Diphosphate + Acetyl-CoA (R00235, EC 6.2.1.1). Catalysed by acetyl-CoA synthetase: acsA (THMIRHAT_13560).
- D-Glucose 1-phosphate <=> alpha-D-Glucose 6-phosphate (R00959, EC 5.4.2.2). Catalysed by phosphoglucomutase: pgm (THMIRHAT_21590); phosphomannomutase / phosphoglucomutase: algC (THMIRHAT_03030).

Name of this pathway: Glycolysis / Gluconeogenesis - Thiosulfativibrio zosterae
KEGG pathway tzo00010
Class: Metabolism > Carbohydrate metabolism

Modules complete in this genome
- Glycolysis, core module involving three-carbon compounds (M00002)
- Glycolysis (Embden-Meyerhof pathway), glucose => pyruvate (M00001)
- Pyruvate oxidation, pyruvate => acetyl-CoA (M00307)
